One subsystem of AGORA2 Paeniclostridium sordellii W3025, a genome-scale metabolic model of Paeniclostridium sordellii W3025, version 2.01: 3 reactions and 1 gene.
Reactions are grouped by the subsystem they have in other AGORA2 strains.

1. Aminobutyraldehyde Dehydrogenase, EC 1.2.1.-, 1.2.1.19, 1.2.1.3
   4-Aminobutanal + H2O + NAD+ => 4-Aminobutanoate + 2 H+ + NADH  (cytoplasm)
   Genes: Paeniclostridium_sordellii_W3025__.RAST.CDS.1684

2. 4-Aminobutyraldehyde:nad[c]+ oxidoreductase, EC 1.2.1.3
   4-Aminobutanal + H2O + NADP+ <=> 4-Aminobutanoate + 2 H+ + NADPH  (cytoplasm)
   Genes: Paeniclostridium_sordellii_W3025__.RAST.CDS.1684

3. Beta-Aminopropion Aldehyde:NAD+ Oxidoreductase
   beta-Aminopropion aldehyde + H2O + NAD+ => beta-alanine + 2 H+ + NADH  (cytoplasm)
   Genes: Paeniclostridium_sordellii_W3025__.RAST.CDS.1684

Subsystem: Beta-alanine metabolism